7,8-dihydroneopterin triphosphate biosynthesis in Paenirhodobacter huangdaonensis

Class: Cofactor biosynthesis. Proteins placed by automatic annotation (unreviewed entries).

Sub-pathway: 7,8-dihydroneopterin triphosphate from GTP
Step 1 of 1: GTP cyclohydrolase I (EC 3.5.4.16). Genes: folE2 (EOW66_03295, A0A3S3LEI0)
  GTP + H2O = 7,8-dihydroneopterin 3'-triphosphate + formate + H(+) [RHEA:17473]
